MapMan bin: Coenzyme metabolism > tetrahydrofolate metabolism > tetrahydrofolate (THF) interconversions > 5-formyl-THF cycloligase
Species: Lotus japonicus
Database: MapMan bin assignment (PLAZA 5.0)
Identifier: 7.5.7.5
Parent bin: Coenzyme metabolism > tetrahydrofolate metabolism > tetrahydrofolate (THF) interconversions

Genes assigned to this bin (1):
- Lj1g0016910
